Organism: Parasutterella muris. Proteins placed by automatic annotation (unreviewed entries).

Sub-pathway: pyridoxine 5'-phosphate from D-erythrose 4-phosphate
Step 3 of 5: phosphoserine transaminase (EC 2.6.1.52). Genes: serC (E5987_02200, A0A6L6YEF7)
  4-(phosphooxy)-L-threonine + 2-oxoglutarate = (R)-3-hydroxy-2-oxo-4-phosphooxybutanoate + L-glutamate [RHEA:16573]
  O-phospho-L-serine + 2-oxoglutarate = 3-phosphooxypyruvate + L-glutamate [RHEA:14329]

Pathway: pyridoxine 5'-phosphate biosynthesis (cofactor biosynthesis) in Parasutterella muris.
